NOTCH2 Activation and Transmission of Signal to the Nucleus

Organism: Caenorhabditis elegans
Source: Reactome R-CEL-2979096

Inferred computationally, by protein orthology, from the curated human pathway; names of forms and residue numbers follow that pathway's proteins.

References, PMID: 15569487, 20156974, 10551863, 10206645, 18469519, 21632553, 11518718, 10934472, 14567914, 10958687

Parent pathway: Signaling by NOTCH2

Steps:

(1) NOTCH2NLB, (NOTCH2NLA, NOTCH2NLC) bind DLL1, (DLL4, JAG1, JAG2)
Equation: DLL1, (DLL4, JAG1, JAG2) [plasma membrane] + NOTCH2NLB (F55H12.3) [extracellular region] → NOTCH2NLB,(NOTCH2NLA,NOTCH2NLC):DLL1, (DLL4, JAG1, JAG2) [plasma membrane]
Where:
  DLL1, (DLL4, JAG1, JAG2) = any of Homologues of DLL1, Homologues of DLL4
  Homologues of DLL1 = any of DLL1 (C02B10.3), lin-12(18-723)
  Homologues of DLL4 = any of DLL4 (C02B10.3), lin-12(27-685)
  NOTCH2NLB,(NOTCH2NLA,NOTCH2NLC):DLL1, (DLL4, JAG1, JAG2) = complex of DLL1, (DLL4, JAG1, JAG2), NOTCH2NLB (F55H12.3)
References, PMID: 18660822, 14673143, 29856955, 20418862, 29856954, 18997111

Participating genes (3): C02B10.3, F55H12.3, lin-12